Tricarboxylic acid cycle in Salmonella enterica subsp. arizonae

Class: Carbohydrate metabolism. Proteins placed by automatic annotation (unreviewed entries).

Sub-pathway: isocitrate from oxaloacetate
Step 1 of 2: citrate synthase (unknown stereospecificity) (EC 2.3.3.16); citrate (Si)-synthase (EC 2.3.3.1); 2-methylcitrate synthase (EC 2.3.3.5). Genes: prpC_1 (NCTC7307_04233, A0A2X4TXZ1)
  oxaloacetate + acetyl-CoA + H2O = citrate + CoA + H(+) [RHEA:16845]
  propanoyl-CoA + oxaloacetate + H2O = (2S,3S)-2-methylcitrate + CoA + H(+) [RHEA:23780]
Step 2 of 2: aconitate hydratase (EC 4.2.1.3); 2-methylisocitrate dehydratase (EC 4.2.1.99). Genes: acnB (NCTC7307_04604, A0A2X4TLH5)
  citrate = D-threo-isocitrate [RHEA:10336]
  (2S,3R)-3-hydroxybutane-1,2,3-tricarboxylate = 2-methyl-cis-aconitate + H2O [RHEA:17941]

Sub-pathway: succinate from succinyl-CoA (ligase route)
Step 1 of 1: succinate--CoA ligase (ADP-forming) (EC 6.2.1.5); succinate--CoA ligase (GDP-forming) (EC 6.2.1.4). Genes: sucD_2 (NCTC7307_03840, A0A2X4TGP5)
  succinate + ATP + CoA = succinyl-CoA + ADP + phosphate [RHEA:17661]
  GTP + succinate + CoA = succinyl-CoA + GDP + phosphate [RHEA:22120]

Sub-pathway: fumarate from succinate (eukaryal route)
Step 1 of 1: succinate dehydrogenase (EC 1.3.5.1). Genes: sdhA (NCTC7307_03847, A0A2X4TWW5)
  a quinone + succinate = fumarate + a quinol [RHEA:40523]

Sub-pathway: (S)-malate from fumarate
Step 1 of 1: fumarate hydratase (EC 4.2.1.2). Genes: fumC (NCTC7307_03022, A0A2X4TCE4)
  (S)-malate = fumarate + H2O [RHEA:12460]

Not placed at a step:
Other members. Genes: gltA_2 (NCTC7307_03852, A0A2X4TGH5), sdhD (NCTC7307_03848, A0A2X4THL9)
